L-ascorbate biosynthesis in Streptomyces pratensis ATCC 33331

Class: Cofactor biosynthesis. Proteins placed by automatic annotation (unreviewed entries).

Other members. Genes: Sfla_1511 (A0A8D4BEF5)
